Organism: Mus musculus (translated from human by orthology)
Evidence: text mining, prediction, high-throughput screens or automatic expansion of pathway diagrams; not curated as such by hand

Text-mined or predicted regulation:
- Transcription factors without a cited paper, each regulates transcription of [this gene product]: Cebpa, Egr1, Ets1, Tfap2c [PAZAR, DoRothEA confidence D]; Hnf4a, Maff, Mafk [ENCODE-proximal]

Target: Slc26a1
Identifier: P58735
Protein name: Sulfate anion transporter 1